Hexose metabolism in Christiangramia fulva

Class: Carbohydrate metabolism. Proteins placed by automatic annotation (unreviewed entries).

Member: aldose 1-epimerase (EC 5.1.3.3). Genes: C7S20_13705 (A0A2R3Z7H6), C7S20_18075 (A0A2R3Z9Q9)
  alpha-D-glucose = beta-D-glucose [RHEA:10264]
